Murein Recycling in Basilea psittacipulmonis DSM 24701
Subsystem of EMBL GEMs Basilea psittacipulmonis DSM 24701, a genome-scale metabolic model of Basilea psittacipulmonis DSM 24701. It holds 30 reactions and 15 genes.
The model file names no subsystems; reactions are grouped by the subsystem or pathway that their identifiers have in BiGG, VMH, KEGG or MetaCyc, so a group may be only a fragment of its pathway.

- H2O + Two disacharide linked murein units, pentapeptide crosslinked tetrapeptide (A2pm->D-ala) (middle of chain) → Two linked disacharide pentapeptide and tetrapeptide murein units (uncrosslinked, middle of chain) in the periplasm. Murein D,D-endopeptidase (murein5px4p) (periplasm), encoded by WP_038501014.1 or WP_051919644.1.
- H2O + Three disacharide linked murein units (tetrapeptide crosslinked tetrapeptide (A2pm->D-ala) & tetrapeptide corsslinked tetrapeptide (A2pm->D-ala)) (middle of chain) → Three disacharide linked murein units (tetrapeptide crosslinked tetrapeptide (A2pm->D-ala), one uncrosslinked tetrapaptide) (middle of chain) in the periplasm. Murein D,D-endopeptidase (murein4px4px4p) (periplasm), encoded by WP_038501014.1 or WP_051919644.1.
- Three disacharide linked murein units (tetrapeptide crosslinked tetrapeptide (A2pm->D-ala), one uncrosslinked tetrapaptide) (middle of chain) → N-Acetyl-D-glucosamine(anhydrous)N-Acetylmuramyl-tetrapeptide + Two disacharide linked murein units, tetrapeptide corsslinked tetrapeptide (A2pm->D-ala) (middle of chain) in the periplasm. Murein lytic transglycosylase (murein4px4p4p) (periplasm), encoded by WP_038498203.1 or WP_051919287.1 or WP_051919391.1 or WP_051919454.1 or WP_077315925.1.
- N-Acetyl-D-glucosamine(anhydrous)N-Acetylmuramyl-tetrapeptide + H2O → L-alanine-D-glutamate-meso-2,6-diaminoheptanedioate-D-alanine + N-Acetyl-D-glucosamine(anhydrous)N-Acetylmuramic acid in the periplasm. N-Acetyl-D-glucosamine(anhydrous)N-Acetylmuramyl-tetrapeptide amidase (periplasm), encoded by WP_077315856.1.
- L-alanine-D-glutamate-meso-2,6-diaminoheptanedioate-D-alanine + H2O → L-alanine-D-glutamate-meso-2,6-diaminoheptanedioate + D-Alanine in the periplasm. Tetrapeptide L,D-carboxypeptidase (periplasm), no gene assigned.
- ATP [cytosol] + H2O [cytosol] + L-alanine-D-glutamate-meso-2,6-diaminoheptanedioate [periplasm] → L-alanine-D-glutamate-meso-2,6-diaminoheptanedioate [cytosol] + ADP [cytosol] + H+ [cytosol] + Phosphate [cytosol]. Tripeptide (LalaDgluMdap) transport via ABC system (periplasm), no gene assigned.
- L-alanine-D-glutamate-meso-2,6-diaminoheptanedioate + ATP + UDP-N-acetylmuramate → ADP + H+ + Phosphate + UDP-N-acetylmuramoyl-L-alanyl-D-gamma-glutamyl-meso-2,6-diaminopimelate in the cytosol. UDP-N-acetylmuramate:L-alanyl-gamma-D-glutamyl-meso-diaminopimelate ligase, encoded by WP_038498691.1.
- N-Acetyl-D-glucosamine(anhydrous)N-Acetylmuramic acid [periplasm] + H+ [periplasm] → N-Acetyl-D-glucosamine(anhydrous)N-Acetylmuramic acid [cytosol] + H+ [cytosol]. GlcNAc-anhMurNAc transport in via proton symport (periplasm), encoded by WP_038498052.1.
- N-Acetyl-D-glucosamine(anhydrous)N-Acetylmuramic acid + H2O → N-Acetyl-D-glucosamine + 1,6-anhydrous-N-Acetylmuramate in the cytosol. N-Acetyl-D-glucosamine(anhydrous)N-Acetylmuramyl beta -1,4-N-acetylglucosaminidase, encoded by WP_077315817.1.
- N-Acetyl-D-glucosamine + ATP → N-Acetyl-D-glucosamine 6-phosphate + ADP + H+ in the cytosol. N-acetylglucosamine kinase (EC 2.7.1.59), no gene assigned.
- 1,6-anhydrous-N-Acetylmuramate + ATP + H2O → N-acetylmuramate 6-phosphate + ADP + H+ in the cytosol. 1,6-anhydrous-N-Acetylmuramate kinase, encoded by WP_038498885.1.
- N-Acetyl-D-glucosamine(anhydrous)N-Acetylmuramyl-tetrapeptide [periplasm] + H+ [periplasm] → N-Acetyl-D-glucosamine(anhydrous)N-Acetylmuramyl-tetrapeptide [cytosol] + H+ [cytosol]. GlcNAc-anhMurNAc tetrapeptide transport in via proton symport (periplasm), encoded by WP_038498052.1.
- N-Acetyl-D-glucosamine(anhydrous)N-Acetylmuramyl-tetrapeptide + H2O → L-alanine-D-glutamate-meso-2,6-diaminoheptanedioate-D-alanine + N-Acetyl-D-glucosamine(anhydrous)N-Acetylmuramic acid in the cytosol. N-Acetyl-D-glucosamine(anhydrous)N-Acetylmuramyl-tetrapeptide amidase, encoded by WP_038500824.1.
- L-alanine-D-glutamate-meso-2,6-diaminoheptanedioate-D-alanine + H2O → L-alanine-D-glutamate-meso-2,6-diaminoheptanedioate + D-Alanine in the cytosol. Tetrapeptide L,D-carboxypeptidase, encoded by WP_051919343.1.
- L-alanine-D-glutamate-meso-2,6-diaminoheptanedioate-D-alanine + ATP + UDP-N-acetylmuramate → ADP + H+ + Phosphate + UDP-N-acetylmuramoyl-L-alanyl-D-gamma-glutamyl-meso-2,6-diaminopimelate-D-alanine in the cytosol. UDP-N-acetylmuramate:L-alanyl-gamma-D-glutamyl-meso-diaminopimelate-D-alanine ligase, encoded by WP_038498691.1.
- H2O + UDP-N-acetylmuramoyl-L-alanyl-D-gamma-glutamyl-meso-2,6-diaminopimelate-D-alanine → D-Alanine + UDP-N-acetylmuramoyl-L-alanyl-D-gamma-glutamyl-meso-2,6-diaminopimelate in the cytosol. UDP-N-acetylmuramoyl-L-alanyl-D-gamma-glutamyl-meso-2,6-diaminopimelate-D-alanine L,D-carboxypeptidase, encoded by WP_051919343.1.
- N-Acetyl-D-glucosamine(anhydrous)N-Acetylmuramyl-tetrapeptide + H2O → D-Alanine + N-Acetyl-D-glucosamine(anhydrous)N-Acetylmuramyl-tripeptide in the cytosol. N-Acetyl-D-glucosamine(anhydrous)N-Acetylmuramyl-tetrapeptide L,D-carboxypeptidase, encoded by WP_051919343.1.
- N-Acetyl-D-glucosamine(anhydrous)N-Acetylmuramyl-tripeptide + H2O → L-alanine-D-glutamate-meso-2,6-diaminoheptanedioate + N-Acetyl-D-glucosamine(anhydrous)N-Acetylmuramic acid in the cytosol. N-Acetyl-D-glucosamine(anhydrous)N-Acetylmuramyl-tripeptide amidase, encoded by WP_038500824.1.
- N-Acetyl-D-glucosamine(anhydrous)N-Acetylmuramyl-tripeptide + H2O → N-Acetyl-D-glucosamine + 1,6-anhydrous-N-Acetylmuramyl-tripeptide in the cytosol. N-Acetyl-D-glucosamine(anhydrous)N-Acetylmuramyl-tripeptide beta -1,4-N-acetylglucosaminidase, encoded by WP_077315817.1.
- 1,6-anhydrous-N-Acetylmuramyl-tripeptide + H2O → L-alanine-D-glutamate-meso-2,6-diaminoheptanedioate + 1,6-anhydrous-N-Acetylmuramate in the cytosol. Anhydrous-N-Acetylmuramyl-tripeptide amidase, encoded by WP_038500824.1.
- N-Acetyl-D-glucosamine(anhydrous)N-Acetylmuramyl-tetrapeptide + H2O → N-Acetyl-D-glucosamine + 1,6-anhydrous-N-Acetylmuramyl-tetrapeptide in the cytosol. N-Acetyl-D-glucosamine(anhydrous)N-Acetylmuramyl-tetrapeptide beta -1,4-N-acetylglucosaminidase, encoded by WP_077315817.1.
- 1,6-anhydrous-N-Acetylmuramyl-tetrapeptide + H2O → L-alanine-D-glutamate-meso-2,6-diaminoheptanedioate-D-alanine + 1,6-anhydrous-N-Acetylmuramate in the cytosol. Anhydrous-N-Acetylmuramyl-tetrapeptide amidase, encoded by WP_038500824.1.
- 1,6-anhydrous-N-Acetylmuramyl-tetrapeptide + H2O → D-Alanine + 1,6-anhydrous-N-Acetylmuramyl-tripeptide in the cytosol. Anhydrous-N-Acetylmuramyl-tetrapeptide L,D-carboxypeptidase, encoded by WP_051919343.1.
- H2O + Two disacharide linked murein units, tetrapeptide corsslinked tetrapeptide (A2pm->D-ala) (middle of chain) → Two linked disacharide tetrapeptide murein units (uncrosslinked, middle of chain) in the periplasm. Murein D,D-endopeptidase (murein4px4p) (periplasm), encoded by WP_038501014.1 or WP_051919644.1.
- Two linked disacharide tetrapeptide murein units (uncrosslinked, middle of chain) → 2 N-Acetyl-D-glucosamine(anhydrous)N-Acetylmuramyl-tetrapeptide in the periplasm. Murein lytic transglycosylase (murein4p4p) (periplasm), encoded by WP_038498203.1 or WP_051919287.1 or WP_051919391.1 or WP_051919454.1 or WP_077315925.1.
- H2O + Two disacharide linked murein units, pentapeptide corsslinked tripeptide (A2pm->A2pm) (middle of chain) → Two linked disacharide pentapeptide and tripeptide murein units (uncrosslinked, middle of chain) in the periplasm. Murein L,D-endopeptidase (murein5px3p) (periplasm), encoded by WP_077315815.1.
- Two linked disacharide tetrapeptide and tripeptide murein units (uncrosslinked, middle of chain) → N-Acetyl-D-glucosamine(anhydrous)N-Acetylmuramyl-tripeptide + N-Acetyl-D-glucosamine(anhydrous)N-Acetylmuramyl-tetrapeptide in the periplasm. Murein lytic transglycosylase (murein4p3p) (periplasm), encoded by WP_038498203.1 or WP_051919287.1 or WP_051919391.1 or WP_051919454.1 or WP_077315925.1.
- N-Acetyl-D-glucosamine(anhydrous)N-Acetylmuramyl-tripeptide + H2O → L-alanine-D-glutamate-meso-2,6-diaminoheptanedioate + N-Acetyl-D-glucosamine(anhydrous)N-Acetylmuramic acid in the periplasm. N-Acetyl-D-glucosamine(anhydrous)N-Acetylmuramyl-tripeptide amidase (periplasm), encoded by WP_077315856.1.
- N-Acetyl-D-glucosamine(anhydrous)N-Acetylmuramyl-tripeptide [periplasm] + H+ [periplasm] → N-Acetyl-D-glucosamine(anhydrous)N-Acetylmuramyl-tripeptide [cytosol] + H+ [cytosol]. GlcNAc-anhMurNAc tripeptide transport in via proton symport (periplasm), encoded by WP_038498052.1.
- Two linked disacharide tripeptide murein units (uncrosslinked, middle of chain) → 2 N-Acetyl-D-glucosamine(anhydrous)N-Acetylmuramyl-tripeptide in the periplasm. Murein lytic transglycosylase (murein3p3p) (periplasm), encoded by WP_038498203.1 or WP_051919287.1 or WP_051919391.1 or WP_051919454.1 or WP_077315925.1.